Pentose phosphate pathway in Planococcus rifietoensis

Class: Carbohydrate degradation. Proteins placed by automatic annotation (unreviewed entries).

Sub-pathway: D-glyceraldehyde 3-phosphate and beta-D-fructose 6-phosphate from D-ribose 5-phosphate and D-xylulose 5-phosphate (non-oxidative stage)
Step 2 of 3: transaldolase (EC 2.2.1.2). Genes: tal (AUC31_14035, A0A0U2ZA87)
  D-sedoheptulose 7-phosphate + D-glyceraldehyde 3-phosphate = D-erythrose 4-phosphate + beta-D-fructose 6-phosphate [RHEA:17053]
